Pyrimidine metabolism in Gillisia limnaea DSM 15749
Subsystem of EMBL GEMs Gillisia limnaea DSM 15749, a genome-scale metabolic model of Gillisia limnaea DSM 15749. It holds 4 reactions and 3 genes.
The model file names no subsystems; reactions are grouped by the subsystem or pathway that their identifiers have in BiGG, VMH, KEGG or MetaCyc, so a group may be only a fragment of its pathway.

1. DCMP deaminase, EC 3.5.4.12
   DCMP + H+ + H2O <=> DUMP + Ammonium  (cytosol)
   Genes: WP_006989232.1

2. ITP:cytidine 5'-phosphotransferase, EC 2.7.1.48
   Cytidine + ITP => CMP + H+ + IDP  (cytosol)
   Genes: WP_006987272.1

3. Pyruvate kinase(5), EC 2.7.1.40
   H+ + IDP + Phosphoenolpyruvate => ITP + Pyruvate  (cytosol)
   Genes: WP_006988950.1

4. Uridine kinase (ITP:Uridine), EC 2.7.1.48
   ITP + Uridine => H+ + IDP + UMP  (cytosol)
   Genes: WP_006987272.1